Organism: Marchantia polymorpha
Source: MpolymorphaCyc enzyme list, placed on PMN pathways by enzyme name (computationally predicted pathway/genome database)

Steps:
1. queuine + a guanine34 in tRNA => a queuosine34 in tRNA + guanine (EC 2.4.2.64)
   enzyme: tRNA-guanine(34) transglycosylase, encoded by Mapoly0046s0064, Mapoly0028s0040

Genes (2): Mapoly0046s0064, Mapoly0028s0040

This is the pathway queuosine biosynthesis II (queuine salvage)

Identifier: PWY-8105
Pathway class: Queuosine Biosynthesis and Salvage
Evidence in the reference record: computational
